N-acetylmuramate degradation in Hafnia paralvei

Class: Amino-sugar metabolism. Proteins placed by automatic annotation (unreviewed entries).

Member: N-acetylmuramic acid 6-phosphate etherase (EC 4.2.1.126). Genes: murQ (CJD50_17570, A0A2A2M9E9)
  N-acetyl-D-muramate 6-phosphate + H2O = N-acetyl-D-glucosamine 6-phosphate + (R)-lactate [RHEA:26410]
